# Glutathione metabolism - Stutzerimonas chloritidismutans
KEGG pathway pchl00480
Organism: Stutzerimonas chloritidismutans (Prokaryotes > Bacteria > other Gammaproteobacteria > Stutzerimonas)
Projected from a reference pathway through KEGG orthologs, so not all of it need apply to this organism.
Only part of this genome's gene assignments is listed here.
Class: Metabolism > Metabolism of other amino acids

[Glutathione biosynthesis, glutamate => glutathione (module M00118, complete in this genome)]
(1) L-Glutamate => gamma-L-Glutamyl-L-cysteine. ATP + L-Glutamate + L-Cysteine <=> ADP + Orthophosphate + gamma-L-Glutamyl-L-cysteine (R00894, EC 6.3.2.2). Catalysed by glutamate---cysteine ligase: gshA (LLJ08_19205).
(2) gamma-L-Glutamyl-L-cysteine => Glutathione. ATP + gamma-L-Glutamyl-L-cysteine + Glycine <=> ADP + Orthophosphate + Glutathione (R00497, EC 6.3.2.3). Catalysed by glutathione synthase: gshB (LLJ08_01515).

[Further reactions]
* 5-Oxoproline => L-Glutamate. ATP + 5-Oxoproline + 2 H2O <=> ADP + Orthophosphate + L-Glutamate (R00251, EC 3.5.2.9). Catalysed by 5-oxoprolinase (ATP-hydrolysing) subunit B: pxpB (LLJ08_06865).
* NADPH + Glutathione disulfide => NADP+ + Glutathione. 2 Glutathione + NADP+ <=> Glutathione disulfide + NADPH + H+ (R00115, EC 1.8.1.7). Catalysed by glutathione reductase (NADPH): gorA (LLJ08_10615).
* Glutathione => Glutathione disulfide. Hydrogen peroxide + 2 Glutathione <=> Glutathione disulfide + 2 H2O (R00274, EC 1.11.1.9). Catalysed by glutathione peroxidase: LLJ08_07905, LLJ08_15545.
* Glutathione => Cys-Gly + L-Glutamate. Glutathione + H2O <=> Cys-Gly + L-Glutamate (R00494, EC 3.4.19.13). Catalysed by gamma-glutamyltranspeptidase / glutathione hydrolase: ggt (LLJ08_01265), ggt (LLJ08_06205).
* Cys-Gly => Glycine + L-Cysteine. Cys-Gly + H2O <=> L-Cysteine + Glycine (R00899, EC 3.4.11.2). Catalysed by aminopeptidase N: pepN (LLJ08_08585).
* Glutathione + L-Amino acid => (5-L-Glutamyl)-L-amino acid + Cys-Gly. Glutathione + L-Amino acid <=> Cys-Gly + (5-L-Glutamyl)-L-amino acid (R01262, EC 2.3.2.2). Catalysed by gamma-glutamyltranspeptidase / glutathione hydrolase: ggt.
* RX + Glutathione => R-S-Glutathione. RX + Glutathione <=> Halide + R-S-Glutathione (R03522, EC 2.5.1.18). Catalysed by glutathione S-transferase: LLJ08_03785, LLJ08_04790, LLJ08_06230, LLJ08_07000, LLJ08_07915, LLJ08_08295, LLJ08_09590.
* R-S-Glutathione => R-S-Cysteinylglycine + L-Glutamate. R-S-Glutathione + H2O <=> R-S-Cysteinylglycine + L-Glutamate (R03916, EC 2.3.2.2). Catalysed by gamma-glutamyltranspeptidase / glutathione hydrolase: ggt.
* R-S-Cysteinylglycine => S-Substituted L-cysteine + Glycine. R-S-Cysteinylglycine + H2O <=> S-Substituted L-cysteine + Glycine (R04951, EC 3.4.11.2). Catalysed by aminopeptidase N: pepN.
* NADP+ => NADPH. Isocitrate + NADP+ <=> 2-Oxoglutarate + CO2 + NADPH + H+ (R00267, EC 1.1.1.42). Catalysed by isocitrate dehydrogenase: LLJ08_09750.
* NADP+ => NADPH. beta-D-Glucose 6-phosphate + NADP+ <=> D-Glucono-1,5-lactone 6-phosphate + NADPH + H+ (R02736, EC 1.1.1.363, 1.1.1.49). Catalysed by glucose-6-phosphate 1-dehydrogenase: zwf (LLJ08_07260), zwf (LLJ08_09615), zwf (LLJ08_19530).
* Putrescine => Spermidine. S-Adenosylmethioninamine + Putrescine <=> 5'-Methylthioadenosine + Spermidine (R01920, EC 2.5.1.16). Catalysed by spermidine synthase: speE (LLJ08_08530).
* Cadaverine => Aminopropylcadaverine. S-Adenosylmethioninamine + Cadaverine <=> 5'-Methylthioadenosine + Aminopropylcadaverine (R08359, EC 2.5.1.16). Catalysed by spermidine synthase: speE.

[Modules complete in this genome]
* Glutathione biosynthesis, glutamate => glutathione (M00118)
